Organism: Actinomycetospora cinnamomea. Proteins placed by automatic annotation (unreviewed entries).

Sub-pathway: phenylpyruvate from prephenate
Step 1 of 1: prephenate dehydratase (EC 4.2.1.51). Genes: pheA (C8D89_106260, A0A2U1FBR0)
  prephenate + H(+) = 3-phenylpyruvate + CO2 + H2O [RHEA:21648]

Pathway: L-phenylalanine biosynthesis (amino-acid biosynthesis) in Actinomycetospora cinnamomea.
